Potri.005G071900 targets
Populus trichocarpa, PlantRegMap

Method: promoter motif matches that lie in conserved elements or pass the FunTFBS conservation filter

Targets with a functional binding site (FunTFBS) (13):
Potri.019G092300, Potri.005G213800, Potri.005G001300, Potri.016G113400, Potri.001G051300, Potri.003G039800, Potri.003G001100, Potri.012G065600, Potri.002G147400, Potri.012G055000, Potri.001G108500, Potri.011G164300, Potri.001G294300

Targets with a motif in a conserved element (51):
Potri.001G158600, Potri.001G245400, Potri.001G292900, Potri.001G463000, Potri.002G022200, Potri.002G044200, Potri.002G072200, Potri.002G185700, Potri.004G061100, Potri.004G078600, Potri.004G116100, Potri.004G202300, Potri.005G163500, Potri.006G083200, Potri.006G095400, Potri.006G117200, Potri.006G238300, Potri.007G038000, Potri.008G030500, Potri.008G040500, Potri.008G110300, Potri.008G152200, Potri.009G045000, Potri.009G089000, Potri.010G021000,
Potri.010G068700, Potri.010G088200, Potri.010G117700, Potri.011G066500, Potri.011G075000, Potri.012G039500, Potri.012G086900, Potri.012G088200, Potri.013G036800, Potri.013G110200, Potri.014G105200, Potri.014G182200, Potri.016G003700, Potri.016G027400, Potri.017G094800, Potri.017G124700, Potri.017G125300, Potri.018G033900, Potri.019G028100, Potri.019G052700, Potri.019G066300, Potri.019G112300, Potri.019G125200, Potri.T028500, Potri.T058200,
Potri.T146100
